Organism: Triticum urartu
Source: WheataCyc enzyme list, placed on PMN pathways by enzyme name (computationally predicted pathway/genome database)

Reactions in order:
1. H+ + L-serine => ethanolamine + CO2 (EC 4.1.1)
   no enzyme is linked to this step in the database
2. ethanolamine + ATP => H+ + O-phosphoethanolamine + ADP (EC 2.7.1.82)
   enzyme: ethanolamine kinase, encoded by TuG1812G0300001307.01, TuG1812G0300002883.01, TuG1812G0300003200.01
3. S-adenosyl-L-methionine + O-phosphoethanolamine => H+ + S-adenosyl-L-homocysteine + N-methylethanolamine phosphate (EC 2.1.1.103)
   enzyme: phosphoethanolamine N-methyltransferase, encoded by TuG1812G0300003047.01, TuG1812G0100002716.01
4. S-adenosyl-L-methionine + N-methylethanolamine phosphate => H+ + N-dimethylethanolamine phosphate + S-adenosyl-L-homocysteine (EC 2.1.1.103)
   no enzyme is linked to this step in the database
5. S-adenosyl-L-methionine + N-dimethylethanolamine phosphate => H+ + phosphocholine + S-adenosyl-L-homocysteine (EC 2.1.1.103)
   no enzyme is linked to this step in the database
6. phosphocholine + H2O => choline + phosphate (EC 3.1.3.75; location: periplasm (sensu Gram-negative Bacteria))
   enzyme: phosphocholine phosphatase, encoded by TuG1812G0300002631.01
7. H+ + phosphocholine + CTP => CDP-choline + diphosphate (EC 2.7.7.15)
   enzyme: CTP:phosphocholine cytidylyltransferase, encoded by TuG1812G0700002994.01, TuG1812G0600001628.01
8. a 1,2-diacyl-sn-glycerol + CDP-choline => a phosphatidylcholine + CMP + H+ (EC 2.7.8.2)
   enzyme: diacylglycerol cholinephosphotransferase, encoded by TuG1812G0600000751.01, TuG1812G0700004118.01, TuG1812G0700005502.01, TuG1812G0700001762.01
9. a phosphatidylcholine + H2O => a phosphatidate + choline + H+ (EC 3.1.4.4)
   enzyme: phosphatidylcholine cholineesterase, encoded by TuG1812G0600000746.01, TuG1812G0100004056.01, TuG1812G0100004121.01, TuG1812G0700004101.01, TuG1812G0700005448.01, TuG1812G0700005812.01, TuG1812G0700005813.01, TuG1812S0000087000.01, TuG1812G0500003651.01, TuG1812G0500003668.01, TuG1812G0300001579.01, TuG1812S0003408700.01, TuG1812G0400003739.01, TuG1812G0300005195.01, TuG1812G0300005503.01, TuG1812G0300005609.01, TuG1812G0100000476.01, TuG1812G0100001422.01, TuG1812G0500005290.01, TuG1812G0500002320.01, TuG1812G0100002673.01, TuG1812G0500002562.01
10. S-adenosyl-L-methionine + ethanolamine => H+ + N-monomethylethanolamine + S-adenosyl-L-homocysteine (EC 2.1.1)
11. S-adenosyl-L-methionine + N-monomethylethanolamine => H+ + N-dimethylethanolamine + S-adenosyl-L-homocysteine (EC 2.1.1)
12. S-adenosyl-L-methionine + N-dimethylethanolamine => H+ + choline + S-adenosyl-L-homocysteine (EC 2.1.1)

Genes (34): TuG1812G0300001307.01, TuG1812G0300002883.01, TuG1812G0300003200.01, TuG1812G0300003047.01, TuG1812G0100002716.01, TuG1812G0300002631.01, TuG1812G0700002994.01, TuG1812G0600001628.01, TuG1812G0600000751.01, TuG1812G0700004118.01, TuG1812G0700005502.01, TuG1812G0700001762.01, TuG1812G0600000746.01, TuG1812G0100004056.01, TuG1812G0100004121.01, TuG1812G0700004101.01, TuG1812G0700005448.01, TuG1812G0700005812.01, TuG1812G0700005813.01, TuG1812S0000087000.01, TuG1812G0500003651.01, TuG1812G0500003668.01, TuG1812G0300001579.01, TuG1812S0003408700.01, TuG1812G0400003739.01, TuG1812G0300005195.01, TuG1812G0300005503.01, TuG1812G0300005609.01, TuG1812G0100000476.01, TuG1812G0100001422.01, TuG1812G0500005290.01, TuG1812G0500002320.01, TuG1812G0100002673.01, TuG1812G0500002562.01

Pathway name: superpathway of choline biosynthesis

Identifier: PWY-4762
Pathway class: Fatty Acid and Lipid Biosynthesis
Sub-pathways: choline biosynthesis III; choline biosynthesis I
Evidence in the reference record: curator inference

Summary (from the reference record of this pathway):
Summary from MetaCyc: Choline is a fundamental metabolite in plants because of its contribution to the synthesis of the membrane phospholipid phosphatidylcholine, which accounts for 40 to 60% of lipids in non-plastid plant membranes [PMID 12215503]. Choline is also a precursor for the formation of glycine betaine (glycine betaine biosynthesis III (plants)) in certain plants such as spinach, where this osmoprotectant is accumulated and confers also tolerance to salinity, drought, and other environmental stresses. In addition choline has been recognized as an essential nutrient for humans [PMID 11481443]. The choline biosynthetic pathway enables plants to decouple choline synthesis from lipid metabolism (Kennedy pathway - triacylglycerol biosynthesis) and provides them with the metabolic flexibility to adapt to environmental conditions where large and variable amounts of choline are beneficial for survival [PMID 11461929]. The first step in choline biosynthesis is the direct decarboxylation of serine to ethanolamine [PMID 11461929], which is catalyzed by a serine decarboxylase unique to plants [PMID 14634155]. Ethanolamine is widely recognized as the entrance compound to choline biosynthesis. The synthesis of choline from ethanolamine may take place at three parallel pathways, where three consecutive N-methylation steps are carried out either on free-bases, phospho-bases [PMID 10799484], phosphatidyl-bases [PMID 11481443] or a mixture of the latter. The biosynthesis of choline appears to be regulated by a feedback response of phosphocholine inhibiting its own synthesis by decreasing N-methyltransferase (PEAMT) activities involved in the pathway [PMID 10799484]. The activity of PEAMT was considerably increased when plants were exposed to salt stress [PMID 10799484] [PMID 12232019], which is consistent with the high demand for choline as osmoprotectant precursor in such plants. The release of choline from the different pathway levels is species-specific. Phosphocholine can either be directly dephosphorylated to release choline as observed in spinach [PMID 12232019] or incorporated into phosphatidylcholine with the subsequent release of choline, as in tobacco [PMID 10806254].
